Riboflavin biosynthesis in Quisquiliibacterium transsilvanicum

Class: Cofactor biosynthesis. Proteins placed by automatic annotation (unreviewed entries).

Sub-pathway: 2-hydroxy-3-oxobutyl phosphate from D-ribulose 5-phosphate
Step 1 of 1: 3,4-dihydroxy-2-butanone-4-phosphate synthase (EC 4.1.99.12). Genes: ribB (HNQ70_003472, A0A7W8HK97)
  D-ribulose 5-phosphate = (2S)-2-hydroxy-3-oxobutyl phosphate + formate + H(+) [RHEA:18457]

Sub-pathway: 5-amino-6-(D-ribitylamino)uracil from GTP
Step 1 of 4: GTP cyclohydrolase II (EC 3.5.4.25). Genes: ribA (HNQ70_002308, A0A7W8M9P5)
  GTP + 4 H2O = 2,5-diamino-6-hydroxy-4-(5-phosphoribosylamino)-pyrimidine + formate + 2 phosphate + 3 H(+) [RHEA:23704]
Step 2 of 4: diaminohydroxyphosphoribosylaminopyrimidine deaminase (EC 3.5.4.26); 5-amino-6-(5-phosphoribosylamino)uracil reductase (EC 1.1.1.193). Genes: HNQ70_003466 (A0A7W8HJY0)
  2,5-diamino-6-hydroxy-4-(5-phosphoribosylamino)-pyrimidine + H2O + H(+) = 5-amino-6-(5-phospho-D-ribosylamino)uracil + NH4(+) [RHEA:21868]
  5-amino-6-(5-phospho-D-ribitylamino)uracil + NADP(+) = 5-amino-6-(5-phospho-D-ribosylamino)uracil + NADPH + H(+) [RHEA:17845]

Sub-pathway: riboflavin from 2-hydroxy-3-oxobutyl phosphate and 5-amino-6-(D-ribitylamino)uracil
Step 1 of 2: 6,7-dimethyl-8-ribityllumazine synthase (EC 2.5.1.78). Genes: ribH (HNQ70_003473, A0A7W8HLR3)
  (2S)-2-hydroxy-3-oxobutyl phosphate + 5-amino-6-(D-ribitylamino)uracil = 6,7-dimethyl-8-(1-D-ribityl)lumazine + phosphate + 2 H2O + H(+) [RHEA:26152]
